Regulon: Gorai.004G268500 targets
Species: Gossypium raimondii
Database: PlantRegMap
Method: promoter scan with the factor's binding motif, no further support

Genes with the motif in their promoter (596):
Gorai.001G000200, Gorai.001G006700, Gorai.001G014100, Gorai.001G025100, Gorai.001G031100, Gorai.001G033800, Gorai.001G058700, Gorai.001G059300, Gorai.001G073900, Gorai.001G081800, Gorai.001G089700, Gorai.001G089800, Gorai.001G093900, Gorai.001G099500, Gorai.001G116700, Gorai.001G117400, Gorai.001G120400, Gorai.001G131200, Gorai.001G138800, Gorai.001G140800, Gorai.001G141600, Gorai.001G146000, Gorai.001G146200, Gorai.001G152600, Gorai.001G152900,
Gorai.001G156400, Gorai.001G156900, Gorai.001G165700, Gorai.001G168100, Gorai.001G169300, Gorai.001G175400, Gorai.001G181400, Gorai.001G190100, Gorai.001G195400, Gorai.001G199400, Gorai.001G212100, Gorai.001G224900, Gorai.001G225000, Gorai.001G238100, Gorai.001G250000, Gorai.001G251500, Gorai.001G259200, Gorai.001G260200, Gorai.001G269500, Gorai.001G273100, Gorai.002G012800, Gorai.002G018400, Gorai.002G031200, Gorai.002G035100, Gorai.002G042800,
Gorai.002G052000, Gorai.002G071400, Gorai.002G077800, Gorai.002G077900, Gorai.002G086400, Gorai.002G106800, Gorai.002G112000, Gorai.002G112100, Gorai.002G117300, Gorai.002G121800, Gorai.002G124400, Gorai.002G138100, Gorai.002G140300, Gorai.002G141500, Gorai.002G150200, Gorai.002G153800, Gorai.002G171600, Gorai.002G173200, Gorai.002G175400, Gorai.002G177200, Gorai.002G181000, Gorai.002G184200, Gorai.002G184600, Gorai.002G185500, Gorai.002G205600,
Gorai.002G206800, Gorai.002G212000, Gorai.002G237900, Gorai.002G249800, Gorai.002G251500, Gorai.002G253300, Gorai.002G254900, Gorai.002G262800, Gorai.002G265000, Gorai.003G001800, Gorai.003G004500, Gorai.003G005000, Gorai.003G012300, Gorai.003G034400, Gorai.003G038300, Gorai.003G041600, Gorai.003G055300, Gorai.003G062700, Gorai.003G073300, Gorai.003G088100, Gorai.003G094600, Gorai.003G094700, Gorai.003G116800, Gorai.003G117000, Gorai.003G120300,
Gorai.003G130400, Gorai.003G133600, Gorai.003G134100, Gorai.003G146800, Gorai.003G154500, Gorai.003G155200, Gorai.003G163100, Gorai.003G167800, Gorai.003G177100, Gorai.003G185000, Gorai.004G004800, Gorai.004G006700, Gorai.004G009200, Gorai.004G009600, Gorai.004G021100, Gorai.004G023600, Gorai.004G026000, Gorai.004G026900, Gorai.004G032400, Gorai.004G034900, Gorai.004G049400, Gorai.004G053800, Gorai.004G065000, Gorai.004G068800, Gorai.004G069200,
Gorai.004G072900, Gorai.004G075700, Gorai.004G084400, Gorai.004G091300, Gorai.004G108200, Gorai.004G112400, Gorai.004G113200, Gorai.004G115600, Gorai.004G121900, Gorai.004G148500, Gorai.004G155200, Gorai.004G156900, Gorai.004G164900, Gorai.004G168800, Gorai.004G173100, Gorai.004G177600, Gorai.004G179500, Gorai.004G184500, Gorai.004G195500, Gorai.004G196200, Gorai.004G201900, Gorai.004G206400, Gorai.004G222900, Gorai.004G230200, Gorai.004G232300,
Gorai.004G232500, Gorai.004G250000, Gorai.004G251600, Gorai.004G261800, Gorai.004G274500, Gorai.004G288700, Gorai.004G289000, Gorai.004G290200, Gorai.005G012800, Gorai.005G013000, Gorai.005G013700, Gorai.005G017200, Gorai.005G020700, Gorai.005G023800, Gorai.005G027400, Gorai.005G034000, Gorai.005G036500, Gorai.005G038000, Gorai.005G038100, Gorai.005G038600, Gorai.005G042300, Gorai.005G047100, Gorai.005G057500, Gorai.005G064100, Gorai.005G068300,
Gorai.005G083400, Gorai.005G089700, Gorai.005G092300, Gorai.005G096200, Gorai.005G118200, Gorai.005G120600, Gorai.005G126200, Gorai.005G129000, Gorai.005G141700, Gorai.005G143800, Gorai.005G153400, Gorai.005G164300, Gorai.005G168400, Gorai.005G181200, Gorai.005G185800, Gorai.005G193700, Gorai.005G195400, Gorai.005G199800, Gorai.005G220500, Gorai.005G231400, Gorai.005G242700, Gorai.005G244300, Gorai.005G246100, Gorai.005G249000, Gorai.005G249700,
Gorai.005G250500, Gorai.005G256800, Gorai.005G257300, Gorai.005G257800, Gorai.005G262000, Gorai.005G269600, Gorai.006G006100, Gorai.006G006200, Gorai.006G029300, Gorai.006G031800, Gorai.006G037300, Gorai.006G041800, Gorai.006G071000, Gorai.006G080500, Gorai.006G081600, Gorai.006G089100, Gorai.006G103300, Gorai.006G111400, Gorai.006G115100, Gorai.006G120800, Gorai.006G128600, Gorai.006G131800, Gorai.006G146300, Gorai.006G171500, Gorai.006G183200,
Gorai.006G183400, Gorai.006G198800, Gorai.006G213100, Gorai.006G230700, Gorai.006G238700, Gorai.006G239300, Gorai.006G244800, Gorai.006G253400, Gorai.007G001300, Gorai.007G004500, Gorai.007G013900, Gorai.007G030700, Gorai.007G031000, Gorai.007G031100, Gorai.007G034100, Gorai.007G045300, Gorai.007G046900, Gorai.007G068900, Gorai.007G074500, Gorai.007G079900, Gorai.007G089200, Gorai.007G092300, Gorai.007G094300, Gorai.007G098000, Gorai.007G110800,
Gorai.007G114500, Gorai.007G116600, Gorai.007G116700, Gorai.007G117700, Gorai.007G118000, Gorai.007G119400, Gorai.007G129500, Gorai.007G130100, Gorai.007G144300, Gorai.007G145600, Gorai.007G149000, Gorai.007G149900, Gorai.007G152500, Gorai.007G159600, Gorai.007G169900, Gorai.007G171400, Gorai.007G176500, Gorai.007G198300, Gorai.007G205100, Gorai.007G209500, Gorai.007G216300, Gorai.007G216600, Gorai.007G218000, Gorai.007G224100, Gorai.007G227500,
Gorai.007G236600, Gorai.007G247200, Gorai.007G248000, Gorai.007G248500, Gorai.007G251000, Gorai.007G253800, Gorai.007G254600, Gorai.007G269600, Gorai.007G270200, Gorai.007G270600, Gorai.007G279400, Gorai.007G287900, Gorai.007G288500, Gorai.007G289000, Gorai.007G292400, Gorai.007G296000, Gorai.007G301100, Gorai.007G312000, Gorai.007G316000, Gorai.007G326100, Gorai.007G343900, Gorai.007G344000, Gorai.007G353400, Gorai.007G355400, Gorai.007G358700,
Gorai.007G363900, Gorai.007G370100, Gorai.007G372500, Gorai.007G379900, Gorai.008G002900, Gorai.008G005500, Gorai.008G010100, Gorai.008G012800, Gorai.008G021500, Gorai.008G032200, Gorai.008G034200, Gorai.008G035200, Gorai.008G040600, Gorai.008G043700, Gorai.008G051500, Gorai.008G063300, Gorai.008G068900, Gorai.008G072400, Gorai.008G073200, Gorai.008G076600, Gorai.008G084500, Gorai.008G104500, Gorai.008G106700, Gorai.008G115100, Gorai.008G123000,
Gorai.008G126900, Gorai.008G128500, Gorai.008G132400, Gorai.008G151400, Gorai.008G152100, Gorai.008G152300, Gorai.008G155200, Gorai.008G179500, Gorai.008G184200, Gorai.008G195500, Gorai.008G200600, Gorai.008G201800, Gorai.008G216800, Gorai.008G222200, Gorai.008G226900, Gorai.008G239900, Gorai.008G240900, Gorai.008G242200, Gorai.008G247200, Gorai.008G260000, Gorai.008G260700, Gorai.008G263100, Gorai.008G274400, Gorai.008G276200, Gorai.008G279700,
Gorai.008G288800, Gorai.009G001800, Gorai.009G010900, Gorai.009G011000, Gorai.009G014400, Gorai.009G025600, Gorai.009G028200, Gorai.009G028900, Gorai.009G030000, Gorai.009G033200, Gorai.009G034200, Gorai.009G036700, Gorai.009G050300, Gorai.009G055100, Gorai.009G058800, Gorai.009G062400, Gorai.009G066700, Gorai.009G071600, Gorai.009G092100, Gorai.009G092600, Gorai.009G094800, Gorai.009G095400, Gorai.009G096100, Gorai.009G111700, Gorai.009G112600,
Gorai.009G116700, Gorai.009G125000, Gorai.009G132700, Gorai.009G139000, Gorai.009G147000, Gorai.009G150700, Gorai.009G151000, Gorai.009G153200, Gorai.009G161400, Gorai.009G163800, Gorai.009G166600, Gorai.009G179400, Gorai.009G185000, Gorai.009G187900, Gorai.009G192300, Gorai.009G195800, Gorai.009G211100, Gorai.009G229400, Gorai.009G231000, Gorai.009G231700, Gorai.009G234800, Gorai.009G238200, Gorai.009G242200, Gorai.009G252900, Gorai.009G258000,
Gorai.009G258100, Gorai.009G258200, Gorai.009G262200, Gorai.009G262900, Gorai.009G266800, Gorai.009G267900, Gorai.009G270100, Gorai.009G279000, Gorai.009G279300, Gorai.009G287800, Gorai.009G290800, Gorai.009G297200, Gorai.009G297300, Gorai.009G297400, Gorai.009G313800, Gorai.009G324700, Gorai.009G325600, Gorai.009G327600, Gorai.009G330500, Gorai.009G332400, Gorai.009G339100, Gorai.009G342900, Gorai.009G351500, Gorai.009G367600, Gorai.009G389300,
Gorai.009G404800, Gorai.009G407500, Gorai.009G408700, Gorai.009G410700, Gorai.009G426800, Gorai.009G432300, Gorai.009G432900, Gorai.009G436400, Gorai.009G437700, Gorai.010G001900, Gorai.010G009600, Gorai.010G009800, Gorai.010G024700, Gorai.010G033300, Gorai.010G036000, Gorai.010G042300, Gorai.010G051900, Gorai.010G052100, Gorai.010G054800, Gorai.010G075000, Gorai.010G078300, Gorai.010G078900, Gorai.010G106600, Gorai.010G108400, Gorai.010G134400,
Gorai.010G144600, Gorai.010G150000, Gorai.010G155000, Gorai.010G155900, Gorai.010G159500, Gorai.010G165000, Gorai.010G165900, Gorai.010G166700, Gorai.010G173400, Gorai.010G176400, Gorai.010G206200, Gorai.010G215400, Gorai.010G221200, Gorai.010G224600, Gorai.010G232300, Gorai.010G239400, Gorai.010G243400, Gorai.010G243600, Gorai.010G245300, Gorai.010G254000, Gorai.010G254100, Gorai.011G013300, Gorai.011G016400, Gorai.011G023400, Gorai.011G024200,
Gorai.011G031900, Gorai.011G032000, Gorai.011G037400, Gorai.011G041000, Gorai.011G045500, Gorai.011G048100, Gorai.011G057300, Gorai.011G072700, Gorai.011G082700, Gorai.011G094800, Gorai.011G102000, Gorai.011G112200, Gorai.011G114100, Gorai.011G116500, Gorai.011G121800, Gorai.011G128500, Gorai.011G136900, Gorai.011G146200, Gorai.011G150200, Gorai.011G153700, Gorai.011G159900, Gorai.011G169000, Gorai.011G172100, Gorai.011G181100, Gorai.011G201500,
Gorai.011G202200, Gorai.011G204800, Gorai.011G209600, Gorai.011G221800, Gorai.011G222200, Gorai.011G222400, Gorai.011G223700, Gorai.011G226300, Gorai.011G244300, Gorai.011G244500, Gorai.011G247700, Gorai.011G247800, Gorai.011G248200, Gorai.011G250000, Gorai.011G255300, Gorai.011G257700, Gorai.011G266600, Gorai.011G274200, Gorai.011G277100, Gorai.011G295200, Gorai.012G000800, Gorai.012G016800, Gorai.012G018400, Gorai.012G018800, Gorai.012G020500,
Gorai.012G038700, Gorai.012G044000, Gorai.012G044800, Gorai.012G047500, Gorai.012G052600, Gorai.012G055800, Gorai.012G058100, Gorai.012G060400, Gorai.012G085100, Gorai.012G085700, Gorai.012G085800, Gorai.012G087100, Gorai.012G089200, Gorai.012G101000, Gorai.012G106700, Gorai.012G124200, Gorai.012G125100, Gorai.012G128000, Gorai.012G128600, Gorai.012G132200, Gorai.012G144800, Gorai.012G157100, Gorai.012G157300, Gorai.012G168600, Gorai.012G171000,
Gorai.012G171600, Gorai.013G007900, Gorai.013G008900, Gorai.013G024300, Gorai.013G025600, Gorai.013G041200, Gorai.013G046800, Gorai.013G047900, Gorai.013G050000, Gorai.013G051900, Gorai.013G053500, Gorai.013G057800, Gorai.013G069500, Gorai.013G080800, Gorai.013G091700, Gorai.013G097500, Gorai.013G111500, Gorai.013G119000, Gorai.013G125200, Gorai.013G145900, Gorai.013G153400, Gorai.013G156800, Gorai.013G162600, Gorai.013G163200, Gorai.013G163400,
Gorai.013G167100, Gorai.013G176500, Gorai.013G179500, Gorai.013G185500, Gorai.013G193800, Gorai.013G194300, Gorai.013G201900, Gorai.013G204000, Gorai.013G210600, Gorai.013G210700, Gorai.013G212000, Gorai.013G215300, Gorai.013G224800, Gorai.013G228100, Gorai.013G248100, Gorai.013G251300, Gorai.013G268700, Gorai.013G270300, Gorai.N009800, Gorai.N014700, Gorai.N015800
